Protein neddylation in Botryotinia calthae

Class: Protein modification. Proteins placed by automatic annotation (unreviewed entries).

Other members. Genes: BOTCAL_0207g00060 (A0A4Y8D147), BOTCAL_0152g00140 (A0A4Y8D4Y9)
